Glyoxylate cycle in Coniophora puteana RWD-64-598 SS2

Class: Carbohydrate metabolism. Proteins placed by automatic annotation (unreviewed entries).

Sub-pathway: (S)-malate from isocitrate
Step 2 of 2: malate synthase (EC 2.3.3.9). Genes: CONPUDRAFT_81009 (A0A5M3MUI8)
  glyoxylate + acetyl-CoA + H2O = (S)-malate + CoA + H(+) [RHEA:18181]
